A KEGG organism pathway
Organism: Oceanobacillus zhaokaii (Prokaryotes > Bacteria > Bacilli > Oceanobacillus)
Genes are placed on KEGG's reference pathway by orthology. The organism may not use every step.

Genes:
- CUC15_06380: 5-formyltetrahydrofolate cyclo-ligase [K01934; EC 6.3.3.2]
- CUC15_10435: dihydrofolate reductase [K00287; EC 1.5.1.3]
- CUC15_17555: serine hydroxymethyltransferase [K00600; EC 2.1.2.1]
- CUC15_10440: thymidylate synthase [K00560; EC 2.1.1.45]

The pathway described above: Folate transport and metabolism - Oceanobacillus zhaokaii
KEGG pathway ocn04981
Class: Organismal Systems > Digestive system
